Pathway: ECM-receptor interaction - Oratosquilla oratoria (Japanese mantis shrimp)
KEGG pathway oot04512
Organism: Oratosquilla oratoria (Japanese mantis shrimp) (Eukaryotes > Animals > other Arthropods > Crustaceans)
The steps and any description are KEGG's general ones. This genome's genes are matched to them by orthology.
Only part of this genome's gene assignments is listed here.
Class: Environmental Information Processing > Signaling molecules and interaction

Interactions and regulation (reference wiring, genes placed by orthology)
  143026804 [FRAS1] activates 143029917 [ITGA8]/143040694 [ITGA8].
  LanB1/wb/LanA activates 143037959 [SV2]/143039547 [SV2].
  LanB1/wb/LanA activates Dg.

Genes
  LanB1 (143020812): laminin, beta 1 [K05636]
  wb (143031695): laminin, alpha 1/2 [K05637]
  LanA (143028314): laminin, alpha 3/5 [K06240]
  143040332: chondroadherin [K06248]
  143027596: reelin [K06249; EC 3.4.21.-]
  143037959: synaptic vesicle glycoprotein 2B-like isoform X1 [K06258]
  143039547: synaptic vesicle glycoprotein 2C-like [K06258]
  Dg (143025471): dystroglycan 1 [K06265]
  143028637: integrin alpha-IIb-like isoform X1 [K06476]
  143029917: integrin alpha-8-like [K06584]
  143040694: integrin alpha-8-like [K06584]
  143037463: collagen type IX alpha [K08131]
  143026804: extracelluar matrix protein FRAS1 [K23379]
